# Protein processing in endoplasmic reticulum - Panthera pardus (leopard)
KEGG pathway ppad04141
Organism: Panthera pardus (leopard) (Eukaryotes > Animals > Mammals > Carnivora)
Projected from a reference pathway through KEGG orthologs, so not all of it need apply to this organism.
Class: Genetic Information Processing > Folding, sorting and degradation

The endoplasmic reticulum (ER) is a subcellular organelle where proteins are folded with the help of lumenal chaperones. Newly synthesized peptides enter the ER via the sec61 pore and are glycosylated. Correctly folded proteins are packaged into transport vesicles that shuttle them to the Golgi complex. Misfolded proteins are retained within the ER lumen in complex with molecular chaperones. Proteins that are terminally misfolded bind to BiP and are directed toward degradation through the proteasome in a process called ER-associated degradation (ERAD). Accumulation of misfolded proteins in the ER causes ER stress and activates a signaling pathway called the unfolded protein response (UPR). In certain severe situations, however, the protective mechanisms activated by the UPR are not sufficient to restore normal ER function and cells die by apoptosis.

Interactions and regulation (reference wiring, genes placed by orthology):
Key: -> activation, -| inhibition, => induced expression, =| repressed expression, --- binding, -+- dissociation, ..> indirect effect, -/- lost interaction, ... state change.
SEC13/SEC31B/SEC31A --- SEC23A group (SEC23A, SEC23B, SEC24B, SEC24D, SEC24A, SEC24C); SAR1B/SAR1A
PREB -> SAR1B/SAR1A
ERO1A/ERO1B -> P4HB group (P4HB, PDIA4, PDIA6, ERP29, TXNDC5)
BCAP31 --- the complex of SSR1 group (SSR1, SSR2, SSR3, SSR4) + SEC61A1 group (SEC61A1, SEC61A2, SEC61B, SEC61G)
SVIP -| UBXN1 group (UBXN1, UBXN4, UBXN2A, UBXN6, UBXN8, NSFL1C); NPLOC4
SVIP --- VCP
UBXN1 group --- VCP
NPLOC4 --- VCP; UFD1
EIF2AK3 phosphorylates EIF2S1
EIF2AK3 -> NFE2L2
EIF2S1 -> ATF4
ATF4 -> DDIT3; PPP1R15A
PPP1R15A -| EIF2S1 (dephosphorylation)
DDIT3 -| BCL2
NFE2L2 -> DDIT3
WFS1 -| ATF6/ATF6B
ATF6/ATF6B -> DDIT3
ERN1 -> TRAF2; XBP1
TRAF2 -> MAP3K5
MAP3K5 -> MAP2K7
MAP2K7 -> MAPK8/MAPK10/MAPK9
XBP1 -> DDIT3
BCL2 -| BAX group (BAX, BAK1, 109253093 [BAX], 109253096 [BAX])
BAX group -> CAPN1/CAPN2
CAPN1/CAPN2 -> 109258466 [CASP12]

Genes:
OST4 (109267138): dolichyl-diphosphooligosaccharide---protein glycosyltransferase subunit 4 [K00730]
MOGS (109263071): mannosyl-oligosaccharide glucosidase [K01228; EC 3.2.1.106]
MAN1A1 (109248477): mannosyl-oligosaccharide 1,2-alpha-mannosidase IA [K01230; EC 3.2.1.113]
MAN1A2 (109272149): mannosyl-oligosaccharide 1,2-alpha-mannosidase IB isoform X1 [K01230; EC 3.2.1.113]
MAN1C1 (109274338): mannosyl-oligosaccharide 1,2-alpha-mannosidase IC isoform X1 [K01230; EC 3.2.1.113]
CAPN1 (109246719): calpain-1 catalytic subunit isoform X1 [K01367; EC 3.4.22.52]
NGLY1 (109251386): peptide-N4-(N-acetyl-beta-glucosaminyl)asparagine amidase [K01456; EC 3.5.1.52]
BAX (109253092): apoptosis regulator BAX [K02159]
109253093: apoptosis regulator BAX [K02159]
109253096: apoptosis regulator BAX [K02159]
BCL2 (109275625): apoptosis regulator Bcl-2 [K02161]
SKP1 (109250862): S-phase kinase-associated protein 1 [K03094]
109271783: S-phase kinase-associated protein 1 [K03094]
TRAF2 (109258781): TNF receptor-associated factor 2 isoform X1 [K03173; EC 2.3.2.27]
EIF2S1 (109268294): eukaryotic translation initiation factor 2 subunit 1 [K03237]
HSPA8 (109257415): heat shock cognate 71 kDa protein [K03283]
109257761: heat shock cognate 71 kDa protein-like [K03283]
109260541: heat shock 70 kDa protein 1-like [K03283]
HSPA1A (109260550): heat shock 70 kDa protein 1A isoform X1 [K03283]
109261879: heat shock 70 kDa protein 1B-like [K03283]
CUL1 (109269217): cullin-1 isoform X1 [K03347]
CAPN2 (109258888): calpain-2 catalytic subunit [K03853; EC 3.4.22.53]
RBX1 (109265611): E3 ubiquitin-protein ligase RBX1 [K03868; EC 2.3.2.32]
HSP90AB1 (109271683): heat shock protein HSP 90-beta [K04079]
HSP90AA1 (109274576): heat shock protein HSP 90-alpha [K04079]
ATF4 (109265586): cyclic AMP-dependent transcription factor ATF-4 [K04374]
MAP3K5 (109249879): mitogen-activated protein kinase kinase kinase 5 isoform X1 [K04426; EC 2.7.11.25]
MAP2K7 (109254200): dual specificity mitogen-activated protein kinase kinase 7 isoform X1 [K04431; EC 2.7.12.2]
MAPK8 (109264550): mitogen-activated protein kinase 8 isoform X1 [K04440; EC 2.7.11.24]
MAPK10 (109276314): mitogen-activated protein kinase 10 isoform X1 [K04440; EC 2.7.11.24]
MAPK9 (109278973): mitogen-activated protein kinase 9 isoform X1 [K04440; EC 2.7.11.24]
DDIT3 (109270377): DNA damage-inducible transcript 3 protein [K04452]
UBQLN1 (109251720): ubiquilin-1 isoform X1 [K04523]
UBQLN4 (109256197): ubiquilin-4 [K04523]
UBQLN3 (109260056): ubiquilin-3-like [K04523]
UBQLN2 (109260688): ubiquilin-2 isoform X1 [K04523]
UBE2J2 (109273918): ubiquitin-conjugating enzyme E2 J2 [K04554; EC 2.3.2.23]
UBE2G2 (109258100): ubiquitin-conjugating enzyme E2 G2 isoform X1 [K04555; EC 2.3.2.23]
PRKN (109245483): E3 ubiquitin-protein ligase parkin isoform X1 [K04556; EC 2.3.2.31]
SSR4 (109259860): translocon-associated protein subunit delta isoform X1 [K04571]
109258466: caspase 12 [K04741; EC 3.4.22.-]
GANAB (109246582): mannosyl-oligosaccharide alpha-1,3-glucosidase [K05546; EC 3.2.1.207]
NFE2L2 (109273548): nuclear factor erythroid 2-related factor 2 [K05638]
UBE2D3 (109247481): ubiquitin-conjugating enzyme E2 D3 isoform X1 [K06689; EC 2.3.2.23]
UBE2D2 (109252156): ubiquitin-conjugating enzyme E2 D2 isoform X1 [K06689; EC 2.3.2.23]
UBE2D1 (109258872): ubiquitin-conjugating enzyme E2 D1 isoform X1 [K06689; EC 2.3.2.23]
109263464: ubiquitin-conjugating enzyme E2 D3 [K06689; EC 2.3.2.23]
STT3B (109251360): dolichyl-diphosphooligosaccharide--protein glycosyltransferase subunit STT3B [K07151; EC 2.4.99.18]
STT3A (109257412): dolichyl-diphosphooligosaccharide--protein glycosyltransferase subunit STT3A [K07151; EC 2.4.99.18]
SEC61G (109267978): protein transport protein Sec61 subunit gamma [K07342]
MBTPS2 (109257438): S2P endopeptidase [K07765; EC 3.4.24.85]
SAR1B (109250852): GTP-binding protein SAR1b [K07953; EC 3.6.5.-]
SAR1A (109264363): GTP-binding protein SAR1a [K07953; EC 3.6.5.-]
CANX (109278962): calnexin [K08054]
PDIA3 (109263067): protein disulfide-isomerase A3 [K08056; EC 5.3.4.1]
CALR (109254026): calreticulin [K08057]
PRKCSH (109254067): glucosidase 2 subunit beta isoform X1 [K08288]
MBTPS1 (109245612): membrane-bound transcription factor site-1 protease [K08653; EC 3.4.21.112]
ERN1 (109277087): serine/threonine-protein kinase/endoribonuclease IRE1 isoform X1 [K08852; EC 2.7.11.1, 3.1.26.-]
EIF2AK3 (109254125): eukaryotic translation initiation factor 2-alpha kinase 3 [K08860; EC 2.7.11.1]
XBP1 (109253547): X box-binding protein 1 [K09027]
ATF6B (109260558): cyclic AMP-dependent transcription factor ATF-6 beta isoform X1 [K09049]
ATF6 (109276666): cyclic AMP-dependent transcription factor ATF-6 alpha [K09054]
SEC61B (109270078): protein transport protein Sec61 subunit beta [K09481]
HSPA4L (109249060): heat shock 70 kDa protein 4L isoform X1 [K09485]
HSPH1 (109266077): heat shock protein 105 kDa isoform X1 [K09485]
HYOU1 (109278538): hypoxia up-regulated protein 1 isoform X1 [K09486]
HSP90B1 (109265429): endoplasmin [K09487]
HSPA5 (109250165): 78 kDa glucose-regulated protein [K09490; EC 5.6.1.10]
DNAJA1 (109252049): dnaJ homolog subfamily A member 1 [K09502]
109263427: dnaJ homolog subfamily A member 1-like [K09502]
109263810: dnaJ homolog subfamily A member 1 [K09502]
DNAJA2 (109270983): dnaJ homolog subfamily A member 2 [K09503]
DNAJB1 (109253971): dnaJ homolog subfamily B member 1 isoform X1 [K09507]
DNAJB2 (109265026): dnaJ homolog subfamily B member 2 isoform X1 [K09508]
DNAJB11 (109275265): dnaJ homolog subfamily B member 11 [K09517]
DNAJB12 (109264392): dnaJ homolog subfamily B member 12 isoform X1 [K09518]
DNAJC1 (109273655): dnaJ homolog subfamily C member 1 [K09521]
DNAJC3 (109264149): dnaJ homolog subfamily C member 3 [K09523]
DNAJC5 (109253387): dnaJ homolog subfamily C member 5 [K09525]
DNAJC5B (109260950): dnaJ homolog subfamily C member 5B [K09525]
DNAJC5G (109266839): dnaJ homolog subfamily C member 5G isoform X1 [K09525]
DNAJC10 (109274077): dnaJ homolog subfamily C member 10 [K09530; EC 1.8.4.-]
SEC63 (109263497): translocation protein SEC63 homolog [K09540]
CRYAA (109256962): alpha-crystallin A chain [K09541]
CRYAB (109278656): alpha-crystallin B chain [K09542]
BAG1 (109251994): BAG family molecular chaperone regulator 1 [K09555]
BAG2 (109271791): BAG family molecular chaperone regulator 2 [K09556]
109259614: E3 ubiquitin-protein ligase CHIP-like [K09561; EC 2.3.2.27]
STUB1 (109259623): E3 ubiquitin-protein ligase CHIP [K09561; EC 2.3.2.27]
HSPBP1 (109259906): hsp70-binding protein 1 isoform X1 [K09562]
P4HB (109276771): protein disulfide-isomerase [K09580; EC 5.3.4.1]
PDIA4 (109269222): protein disulfide-isomerase A4 [K09582; EC 5.3.4.1]
PDIA6 (109268586): protein disulfide-isomerase A6 isoform X1 [K09584; EC 5.3.4.1]
ERP29 (109277639): endoplasmic reticulum resident protein 29 [K09586]
LMAN1 (109275657): protein ERGIC-53 isoform X1 [K10080]
LMAN1L (109262685): protein ERGIC-53-like isoform X1 [K10081]
LMAN2 (109267575): vesicular integral-membrane protein VIP36 isoform X1 [K10082]
EDEM1 (109254658): ER degradation-enhancing alpha-mannosidase-like protein 1 [K10084]
EDEM2 (109272519): ER degradation-enhancing alpha-mannosidase-like protein 2 isoform X1 [K10085]
EDEM3 (109253751): ER degradation-enhancing alpha-mannosidase-like protein 3 isoform X1 [K10086]
OS9 (109270386): protein OS-9 isoform X1 [K10088]
FBXO2 (109273874): F-box only protein 2 [K10099]
FBXO44 (109274109): F-box only protein 6 isoform X1 [K10100]
UBE2G1 (109246059): ubiquitin-conjugating enzyme E2 G1 isoform X1 [K10575; EC 2.3.2.23]
UBE2J1 (109263403): ubiquitin-conjugating enzyme E2 J1 isoform X1 [K10578; EC 2.3.2.23]
UBE4B (109274087): ubiquitin conjugation factor E4 B isoform X1 [K10597; EC 2.3.2.27]
SYVN1 (109246715): E3 ubiquitin-protein ligase synoviolin [K10601; EC 2.3.2.27]
AMFR (109270896): E3 ubiquitin-protein ligase AMFR [K10636; EC 2.3.2.36]
MARCHF6 (109267809): E3 ubiquitin-protein ligase MARCH6 [K10661; EC 2.3.2.27]
RNF185 (109253613): E3 ubiquitin-protein ligase RNF185 [K10666; EC 2.3.2.27]
RNF5 (109260528): E3 ubiquitin-protein ligase RNF5 isoform X1 [K10666; EC 2.3.2.27]
RAD23A (109254024): UV excision repair protein RAD23 [K10839]
RAD23B (109270020): UV excision repair protein RAD23 [K10839]
ERO1A (109268472): ERO1-like protein alpha [K10950; EC 1.8.4.-]
SEC61A1 (109256060): protein transport protein Sec61 subunit alpha [K10956]
SEC61A2 (109273727): protein transport protein Sec61 subunit alpha isoform X1 [K10956]
ERO1B (109248868): ERO1-like protein beta [K10976; EC 1.8.4.-]
DERL1 (109273199): Derlin-1 [K11519]
UGGT2 (109264148): UDP-glucose:glycoprotein glucosyltransferase 2 isoform X1 [K11718; EC 2.4.1.-]
UGGT1 (109278813): UDP-glucose:glycoprotein glucosyltransferase 1 isoform X1 [K11718; EC 2.4.1.-]
ATXN3 (109274471): ataxin-3 isoform X1 [K11863; EC 3.4.22.-]
SEC62 (109262115): translocation protein SEC62 [K12275]
RPN1 (109256061): dolichyl-diphosphooligosaccharide---protein glycosyltransferase subunit 1 (ribophorin I) [K12666]
RPN2 (109272477): dolichyl-diphosphooligosaccharide---protein glycosyltransferase subunit 2 (ribophorin II) [K12667]
DAD1 (109255678): dolichyl-diphosphooligosaccharide---protein glycosyltransferase subunit DAD1/OST2 [K12668]
DDOST (109274249): dolichyl-diphosphooligosaccharide---protein glycosyltransferase subunit DDOST/WBP1 [K12670]
SSR1 (109249428): translocon-associated protein subunit alpha isoform X1 [K13249]
SSR2 (109256295): translocon-associated protein subunit beta [K13250]
SSR3 (109261766): translocon-associated protein subunit gamma [K13251]
VCP (109270188): transitional endoplasmic reticulum ATPase isoform X1 [K13525]
TXNDC5 (109249421): thioredoxin domain-containing protein 5 [K13984; EC 5.3.4.1]
DERL2 (109246029): Derlin-2/3 [K13989]
DERL3 (109259712): Derlin-2/3 [K13989]
CKAP4 (109265455): cytoskeleton-associated protein 4 [K13999]
RRBP1 (109274686): ribosome-binding protein 1 [K14000]
SIL1 (109252142): nucleotide exchange factor SIL1 [K14001]
PREB (109266994): prolactin regulatory element-binding protein isoform X1 [K14003]
SEC13 (109254363): protein SEC13 homolog isoform X1 [K14004]
SEC31B (109272771): protein transport protein Sec31B isoform X1 [K14005]
SEC31A (109276730): protein transport protein Sec31A isoform X1 [K14005]
SEC23A (109253298): protein transport protein Sec23A isoform X1 [K14006]
SEC23B (109274673): protein transport protein Sec23B [K14006]
SEC24B (109247970): protein transport protein Sec24B isoform X1 [K14007]
SEC24D (109248631): protein transport protein Sec24D isoform X1 [K14007]
SEC24A (109250851): protein transport protein Sec24A isoform X1 [K14007]
SEC24C (109264418): protein transport protein Sec24C isoform X1 [K14007]
ERLEC1 (109250007): endoplasmic reticulum lectin 1 [K14008]
BCAP31 (109259852): B-cell receptor-associated protein 31 [K14009]
TRAM1L1 (109248583): translocating chain-associated membrane protein 1 [K14010]
TRAM1 (109269325): translocating chain-associated membrane protein 1 [K14010]
UBXN6 (109255898): UBX domain-containing protein 6 [K14011]
NSFL1C (109272641): NSFL1 cofactor p47 isoform X1 [K14012]
SVIP (109271262): small VCP/p97-interacting protein [K14014]
NPLOC4 (109277134): nuclear protein localization protein 4 [K14015]
UFD1 (109258640): ubiquitin fusion degradation protein 1 [K14016]
PLAA (109252079): phospholipase A-2-activating protein [K14018]
PPP1R15A (109253102): protein phosphatase 1 regulatory subunit 15A [K14019]
WFS1 (109269700): wolfamin [K14020]
BAK1 (109271451): bcl-2 homologous antagonist/killer [K14021]
SELENOS (109273338): selenoprotein S [K14025]
SEL1L (109274411): SEL1 protein [K14026]
SEL1L2 (109274838): SEL1 protein [K14026]
HERPUD1 (109270883): homocysteine-responsive endoplasmic reticulum-resident ubiquitin-like domain member 1 protein [K14027]
MAGT1 (109258955): dolichyl-diphosphooligosaccharide---protein glycosyltransferase subunit MAGT1/TUSC3 [K19478]
TUSC3 (109277217): dolichyl-diphosphooligosaccharide---protein glycosyltransferase subunit MAGT1/TUSC3 [K19478]
MAN1B1 (109260237): endoplasmic reticulum mannosyl-oligosaccharide 1,2-alpha-mannosidase [K23741; EC 3.2.1.209]
UBXN1 (109246592): UBX domain-containing protein 1/4 [K24348]
UBXN4 (109270337): UBX domain-containing protein 1/4 [K24348]
UBXN2A (109267730): UBX domain-containing protein 2A [K24349]
UBXN8 (109277269): UBX domain-containing protein 8 [K24351]
OSTC (109247862): oligosaccharyltransferase complex subunit OSTC [K26501]
TMEM258 (109246558): transmembrane protein 258 [K26502]
KRTCAP2 (109256359): dolichyl-diphosphooligosaccharide--protein glycosyltransferase subunit KCP2 [K28202]
